A KEGG organism pathway
Organism: Thalassotalea fonticola (Prokaryotes > Bacteria > other Gammaproteobacteria > Thalassotalea)
Projected from a reference pathway through KEGG orthologs, so not all of it need apply to this organism.
Only part of this genome's gene assignments is listed here.

## Reaction sequence 1 (genes listed for only part of it)
Step 1: CO2 + D-Ribulose 1,5-bisphosphate => 3-Phospho-D-glycerate. Reaction R00024.
Step 2: 3-Phospho-D-glycerate => 3-Phospho-D-glyceroyl phosphate. Reaction R01512.
Step 3: 3-Phospho-D-glyceroyl phosphate => D-Glyceraldehyde 3-phosphate. Reaction R01061 or R01063.
Step 4: D-Glyceraldehyde 3-phosphate <=> Glycerone phosphate (R01015, EC 5.3.1.1). Catalysed by triosephosphate isomerase (TIM): tpiA (RI844_01350).
Step 5: D-Glyceraldehyde 3-phosphate + Glycerone phosphate => D-Fructose 1,6-bisphosphate. D-Fructose 1,6-bisphosphate <=> Glycerone phosphate + D-Glyceraldehyde 3-phosphate (R01068, EC 4.1.2.13). Catalysed by fructose-bisphosphate aldolase, class II: fba (RI844_00165).
Step 6: D-Fructose 1,6-bisphosphate => D-Fructose 6-phosphate. Reaction R00762.
Step 7: D-Fructose 6-phosphate + D-Glyceraldehyde 3-phosphate <=> D-Erythrose 4-phosphate + D-Xylulose 5-phosphate (R01067, EC 2.2.1.1). Catalysed by transketolase: tkt (RI844_00180), tkt (RI844_10635).
Step 8: D-Erythrose 4-phosphate + Glycerone phosphate => Sedoheptulose 1,7-bisphosphate. Sedoheptulose 1,7-bisphosphate <=> Glycerone phosphate + D-Erythrose 4-phosphate (R01829, EC 4.1.2.13). Catalysed by fructose-bisphosphate aldolase, class II: fba.
Step 9: From the product of step 7: D-Erythrose 4-phosphate + D-Fructose 6-phosphate => Sedoheptulose 7-phosphate + D-Glyceraldehyde 3-phosphate. Sedoheptulose 7-phosphate + D-Glyceraldehyde 3-phosphate <=> D-Erythrose 4-phosphate + D-Fructose 6-phosphate (R08575, EC 2.2.1.2). Catalysed by transaldolase: tal (RI844_12300), tal (RI844_18385).
Step 10: From the product of step 8: Sedoheptulose 1,7-bisphosphate => Sedoheptulose 7-phosphate. Reaction R01845.
Step 11: Sedoheptulose 7-phosphate + D-Glyceraldehyde 3-phosphate <=> D-Ribose 5-phosphate + D-Xylulose 5-phosphate (R01641, EC 2.2.1.1). Catalysed by transketolase: tkt.
Step 12: D-Ribose 5-phosphate <=> D-Ribulose 5-phosphate (R01056, EC 5.3.1.6). Catalysed by ribose 5-phosphate isomerase A: rpiA (RI844_08560).
Step 13: From the product of step 11: D-Xylulose 5-phosphate => D-Ribulose 5-phosphate. D-Ribulose 5-phosphate <=> D-Xylulose 5-phosphate (R01529, EC 5.1.3.1). Catalysed by ribulose-phosphate 3-epimerase: rpe (RI844_15560).
Step 14: D-Ribulose 5-phosphate => D-Ribulose 1,5-bisphosphate. Reaction R01523.

## Further reactions
- Oxaloacetate => (S)-Malate. (S)-Malate + NAD+ <=> Oxaloacetate + NADH + H+ (R00342, EC 1.1.1.37). Catalysed by malate dehydrogenase: mdh (RI844_17720).
- Oxaloacetate => Phosphoenolpyruvate. ATP + Oxaloacetate <=> ADP + Phosphoenolpyruvate + CO2 (R00341, EC 4.1.1.49). Catalysed by phosphoenolpyruvate carboxykinase (ATP): pckA (RI844_15030).
- (S)-Malate <=> Pyruvate + CO2. (S)-Malate + NADP+ <=> Pyruvate + CO2 + NADPH + H+ (R00216, EC 1.1.1.40). Catalysed by malate dehydrogenase (oxaloacetate-decarboxylating)(NADP+): RI844_09655, RI844_15190.

This pathway is Carbon fixation in photosynthetic organisms - Thalassotalea fonticola.
KEGG pathway tft00710
Class: Metabolism > Energy metabolism
